A KEGG organism pathway
Organism: Cryptococcus neoformans var. grubii H99 (Eukaryotes > Fungi > Basidiomycetes > Tremellomycetes)
The steps and any description are KEGG's general ones. This genome's genes are matched to them by orthology.
Only part of this genome's gene assignments is listed here.

## Genes
- CNAG_06730: CMGC/GSK protein kinase [K03083; EC 2.7.11.26]
- CNAG_05998: rho family protein [K04392]
- CNAG_06642: Atypical/PIKK/FRAP protein kinase [K07203; EC 2.7.11.1]

This pathway is Integrin signaling - Cryptococcus neoformans var. grubii H99.
KEGG pathway cng04518
